One subsystem of Path2Models BMID000000140437, a genome-scale metabolic model of Thermotoga sp. (strain RQ2): 22 reactions and 22 genes.
The model assigns no subsystems; reactions are grouped by the KEGG pathway of their KEGG reaction, so a group may be only a fragment of its pathway. Arrows are two-way because the pipeline did not curate directions.

reaction | equation | compartment | EC | gene rule | PMID
L-aspartate:NADP+ oxidoreductase (deaminating) | H(+) + H(+) + Iminoaspartate + NADPH <-> L-aspartate(1-) + NADP(+) | intracellular | 1.4.1.21 | TRQ2_1186 | -
L-aspartate:NAD+ oxidoreductase (deaminating) | H(+) + H(+) + NADH(2-) + Iminoaspartate <-> L-aspartate(1-) + NAD(+) | intracellular | 1.4.1.21 | TRQ2_1186 | -
L-aspartate:oxygen oxidoreductase | H(+) + hydrogen peroxide + Iminoaspartate <-> dioxygen + L-aspartate(1-) | intracellular | 1.4.3.16 | TRQ2_1186 | -
Deamido-NAD+:L-glutamine amido-ligase (AMP-forming) | H2O + ATP + deamido-NAD(2-) + L-glutamine zwitterion <-> H(+) + diphosphate(3-) + AMP + NAD(+) + L-glutamate | intracellular | 6.3.1.5, 6.3.5.1 | TRQ2_1567 or TRQ2_0283 or MetaCyc_GH49_1616_MONOMER | -
deamido-NAD+:ammonia ligase (AMP-forming) | H(+) + diphosphate(3-) + AMP + NAD(+) <-> NH4(+) + ATP + deamido-NAD(2-) | intracellular | 6.3.1.5, 6.3.5.1 | TRQ2_0283 or TRQ2_1567 or MetaCyc_GH49_288_MONOMER or MetaCyc_GH49_1616_MONOMER | -
ATP:nicotinamide-nucleotide adenylyltransferase | H(+) + nicotinate beta-D-ribonucleotide + ATP <-> diphosphate(3-) + deamido-NAD(2-) | intracellular | 2.7.7.1, 2.7.7.18 | TRQ2_0850 or MetaCyc_GH49_881_MONOMER | -
Nicotinate-nucleotide:pyrophosphate phosphoribosyltransferase (carboxylating) | 2 H(+) + 5-phosphoribosyl diphosphate + quinolinate(2-) <-> diphosphate(3-) + CO(2) + nicotinate beta-D-ribonucleotide | intracellular | 2.4.2.19 | TRQ2_1184 or MetaCyc_GH49_1220_MONOMER | -
Nicotinate D-ribonucleotide phosphohydrolase | nicotinate beta-D-ribonucleotide + H2O <-> beta-D-ribosylnicotinate + phosphate | intracellular | 3.1.3.5 | TRQ2_0941 or TRQ2_1167 | -
Nicotinate D-ribonucleoside:orthophosphate ribosyltransferase | H(+) + nicotinate + alpha-D-ribose 1-phosphate(2-) <-> beta-D-ribosylnicotinate + phosphate | intracellular | 2.4.2.1 | TRQ2_1088 or TRQ2_1259 | -
Nicotinate D-ribonucleotide:diphosphate phosphoribosyltransferase | H(+) + nicotinate + 5-phosphoribosyl diphosphate <-> diphosphate(3-) + nicotinate beta-D-ribonucleotide | intracellular | 2.4.2.11 | TRQ2_0461 | -
Nicotinamide-D-ribonucleotide amidohydrolase | H2O + beta-nicotinamide D-ribonucleotide <-> NH4(+) + nicotinate beta-D-ribonucleotide | intracellular | 3.5.1.42 | MetaCyc_GH49_230_MONOMER | -
Nicotinamide amidohydrolase | H2O + nicotinamide <-> NH4(+) + nicotinate | intracellular | 3.5.1.19 | MetaCyc_GH49_1596_MONOMER | -
ATP:nicotinamide-nucleotide adenylyltransferase | H(+) + ATP + beta-nicotinamide D-ribonucleotide <-> diphosphate(3-) + NAD(+) | intracellular | 2.7.7.1, 2.7.7.18 | TRQ2_0850 | -
ATP:NAD+ 2'-phosphotransferase | H(+) + NADP(+) + ADP <-> ATP + NAD(+) | intracellular | 2.7.1.23 | TRQ2_1092 or MetaCyc_GH49_1126_MONOMER | -
NADPH:NAD+ oxidoreductase | NADPH + NAD(+) <-> NADH(2-) + NADP(+) | intracellular | 1.6.1.1, 1.6.1.2 | TRQ2_1092 | -
NADP+ 2'-phosphohydrolase | H2O + NADP(+) <-> NAD(+) + phosphate | intracellular | 3.1.3.- | - | -
NAD nucleosidase, mitochondrial | H2O + NAD(+) <-> H(+) + nicotinamide + ADP-D-ribose | intracellular | 3.2.2.5, 3.2.2.6, 3.5.1.- | - | -
N-Ribosylnicotinamide:orthophosphate ribosyltransferase | H(+) + nicotinamide + alpha-D-ribose 1-phosphate(2-) <-> beta-nicotinamide D-riboside + phosphate | intracellular | 2.4.2.1 | TRQ2_1088 or TRQ2_1259 | -
Nicotinamide ribonucleotide phosphohydrolase | H2O + beta-nicotinamide D-ribonucleotide <-> beta-nicotinamide D-riboside + phosphate | intracellular | 3.1.3.5 | TRQ2_0941 or TRQ2_1167 or MetaCyc_GH49_972_MONOMER or MetaCyc_GH49_1203_MONOMER | -
Nicotinamide D-ribonucleotide phosphoribohydrolase | H2O + beta-nicotinamide D-ribonucleotide <-> H(+) + nicotinamide + D-ribose 5-phosphate | intracellular | 3.2.2.14 | - | -
NAD+ phosphohydrolase | H2O + NAD(+) <-> 2 H(+) + AMP + beta-nicotinamide D-ribonucleotide | intracellular | 3.6.1.22, 3.6.1.9, 6.5.1.2 | - | -
glycerone phosphate:iminosuccinate alkyltransferase (cyclizing) | Iminoaspartate + glycerone phosphate <-> 2 H2O + quinolinate(2-) + phosphate | intracellular | 2.5.1.72 | TRQ2_1185 or MetaCyc_GH49_1221_MONOMER | -

Subsystem: Nicotinate and nicotinamide metabolism